Organism: Paenibacillus pasadenensis. Proteins placed by automatic annotation (unreviewed entries).

Sub-pathway: UDP-N-acetyl-alpha-D-glucosamine from N-acetyl-alpha-D-glucosamine 1-phosphate
Step 1 of 1: UDP-N-acetylglucosamine diphosphorylase (EC 2.7.7.23); glucosamine-1-phosphate N-acetyltransferase (EC 2.3.1.157). Genes: glmU (B8V81_0015, A0A2N5NC31)
  N-acetyl-alpha-D-glucosamine 1-phosphate + UTP + H(+) = UDP-N-acetyl-alpha-D-glucosamine + diphosphate [RHEA:13509]
  alpha-D-glucosamine 1-phosphate + acetyl-CoA = N-acetyl-alpha-D-glucosamine 1-phosphate + CoA + H(+) [RHEA:13725]

Pathway: UDP-N-acetyl-alpha-D-glucosamine biosynthesis (nucleotide-sugar biosynthesis) in Paenibacillus pasadenensis.
